Carbohydrate-active enzymes of one genome, by CAZy family (locus or protein name [GenBank protein]).
Glycoside Hydrolases (GH) in 87 proteins; GlycosylTransferases (GT) in 45 proteins; Polysaccharide Lyases (PL) in 6 proteins; Carbohydrate Esterases (CE) in 6 proteins; Carbohydrate-Binding Modules (CBM) in 8 proteins

GH2 (4): AB2M62_02595 [XKH84907.1]; AB2M62_05100 [XKH85363.1]; AB2M62_05090 (GalA) [XKH85361.1]; AB2M62_19425 [XKH84322.1]
GH3 (5): AB2M62_12410 [XKH83025.1]; AB2M62_05105 [XKH85364.1]; AB2M62_11135 (NagZ) [XKH82786.1]; AB2M62_04945 [XKH85335.1]; AB2M62_15500 [XKH83603.1]
GH5 (2): AB2M62_05740 [XKH85478.1]; AB2M62_01190 [XKH84650.1]
GH9 (1): AB2M62_01995 [XKH84792.1]
GH10 (2): AB2M62_01750 [XKH84747.1]; AB2M62_01955 [XKH84786.1]
GH13 (3): AB2M62_14430 [XKH83405.1]; AB2M62_14425 [XKH83404.1]; AB2M62_16085 [XKH83713.1]
GH15 (1): AB2M62_04760 [XKH85303.1]
GH16 (4): AB2M62_00980 [XKH84612.1]; AB2M62_06115 [XKH85548.1]; AB2M62_01735 [XKH84744.1]; AB2M62_06160 [XKH85557.1]
GH18+CE4+GT2 (1): AB2M62_04740 [XKH86203.1]
GH20 (1): AB2M62_05970 [XKH85521.1]
GH23 (4): AB2M62_06745 [XKH85667.1]; AB2M62_14880 [XKH83486.1]; AB2M62_07490 [XKH86226.1]; AB2M62_18335 [XKH84124.1]
GH24 (1): AB2M62_01300 [XKH84670.1]
GH25 (1): AB2M62_05575 [XKH85447.1]
GH27 (2): AB2M62_02930 [XKH84969.1]; AB2M62_09030 [XKH86082.1]
GH28 (3): AB2M62_09155 (fragment) [XKH86105.1]; AB2M62_09160 (fragment) [XKH86106.1]; AB2M62_04820 [XKH85314.1]
GH29 (1): AB2M62_00725 [XKH86168.1]
GH29+CBM32 (1): AB2M62_05115 [XKH85366.1]
GH30 (2): AB2M62_00900 (fragment) [XKH84598.1]; AB2M62_00905 (fragment) [XKH86170.1]
GH31 (1): AB2M62_00705 [XKH84562.1]
GH32 (2): AB2M62_03220 [XKH85021.1]; AB2M62_03175 [XKH85014.1]
GH35 (3): AB2M62_00765 [XKH84573.1]; AB2M62_09170 [XKH86108.1]; AB2M62_01225 [XKH84655.1]
GH39 (1): AB2M62_06975 [XKH85710.1]
GH43 (7): AB2M62_02605 [XKH84909.1]; AB2M62_01220 [XKH84654.1]; AB2M62_01185 [XKH84649.1]; AB2M62_01180 [XKH84648.1]; AB2M62_02890 [XKH84962.1]; AB2M62_09040 [XKH86240.1]; AB2M62_09035 [XKH86083.1]
GH43+CBM91 (2): AB2M62_04440 [XKH85244.1]; AB2M62_10875 [XKH82739.1]
GH51 (2): AB2M62_09045 [XKH86084.1]; AB2M62_09140 [XKH86103.1]
GH53 (1): AB2M62_09180 [XKH86110.1]
GH55 (2): AB2M62_06440 [XKH85611.1]; AB2M62_06465 [XKH85616.1]
GH67 (1): AB2M62_01960 [XKH84787.1]
GH84 (1): AB2M62_04355 [XKH85230.1]
GH92 (6): AB2M62_18680 [XKH84189.1]; AB2M62_02610 [XKH84910.1]; AB2M62_05110 [XKH85365.1]; AB2M62_04220 [XKH85205.1]; AB2M62_02590 [XKH84906.1]; AB2M62_02620 [XKH84912.1]
GH97 (2): AB2M62_04915 [XKH85329.1]; AB2M62_10670 [XKH82701.1]
GH102 (1): AB2M62_04525 [XKH85258.1]
GH103 (1): AB2M62_08070 [XKH85905.1]
GH105 (3): AB2M62_09185 [XKH86111.1]; AB2M62_09210 [XKH86116.1]; AB2M62_02585 [XKH84905.1]
GH125 (1): AB2M62_02615 [XKH84911.1]
GH130 (3): AB2M62_19180 [XKH84280.1]; AB2M62_11445 [XKH82846.1]; AB2M62_13285 [XKH83190.1]
GH144 (1): AB2M62_12420 [XKH83027.1]
GH146 (2): AB2M62_09085 [XKH86092.1]; AB2M62_02875 [XKH84960.1]
GH171 (1): AB2M62_08935 (fragment) [XKH86066.1]
GH188 (1): AB2M62_03805 [XKH85126.1]
GHnc (3): AB2M62_02070 [XKH84806.1]; AB2M62_17185 [XKH83912.1]; AB2M62_03745 [XKH85115.1]
GT2 (17): AB2M62_16975 [XKH83874.1]; AB2M62_14535 [XKH83423.1]; AB2M62_06100 [XKH86215.1]; AB2M62_18785 [XKH84207.1]; AB2M62_13140 [XKH83165.1]; AB2M62_02690 [XKH84924.1]; AB2M62_06060 [XKH85539.1]; AB2M62_16955 [XKH83870.1]; AB2M62_16960 [XKH83871.1]; AB2M62_06070 [XKH85541.1]; AB2M62_01760 [XKH84749.1]; AB2M62_01765 [XKH84750.1]; AB2M62_16980 [XKH83875.1]; AB2M62_08650 [XKH86013.1]; AB2M62_01755 [XKH84748.1]; AB2M62_10100 [XKH82596.1]; AB2M62_01740 [XKH84745.1]
GT2+GT4 (1): AB2M62_06155 [XKH85556.1]
GT4 (11): AB2M62_13505 [XKH86274.1]; AB2M62_16080 [XKH83712.1]; AB2M62_10625 [XKH82692.1]; AB2M62_05780 [XKH85486.1]; AB2M62_09815 [XKH82546.1]; AB2M62_15565 [XKH83616.1]; AB2M62_01010 [XKH84617.1]; AB2M62_12615 [XKH83065.1]; AB2M62_19175 [XKH84279.1]; AB2M62_15580 [XKH83619.1]; AB2M62_16970 [XKH83873.1]
GT20 (1): AB2M62_04765 [XKH85304.1]
GT26 (1): AB2M62_01780 [XKH84753.1]
GT28 (1): AB2M62_11220 (MurG) [XKH82803.1]
GT39 (1): AB2M62_13135 (fragment) [XKH83164.1]
GT51 (5): AB2M62_17725 [XKH84009.1]; AB2M62_15810 [XKH83662.1]; AB2M62_16685 (PbpC) [XKH86302.1]; AB2M62_09675 (MtgA) [XKH86246.1]; AB2M62_18920 [XKH86322.1]
GT119 (2): AB2M62_06510 (RodA) [XKH85624.1]; AB2M62_11225 [XKH82804.1]
GT121 (1): AB2M62_12625 [XKH83067.1]
GTnc (2): AB2M62_16605 [XKH86301.1]; AB2M62_06095 [XKH85546.1]
PL1 (1): AB2M62_04870 [XKH85322.1]
PL10 (1): AB2M62_10880 (PelA) [XKH82740.1]
PL11 (1): AB2M62_09145 [XKH86241.1]
PL22 (1): AB2M62_09190 [XKH86112.1]
PL26 (1): AB2M62_09200 [XKH86114.1]
PLnc (1): AB2M62_05990 [XKH85525.1]
CE4 (1): AB2M62_06340 (PuuE) [XKH85591.1]
CE8 (1): AB2M62_12725 (fragment) [XKH83086.1]
CE9 (1): AB2M62_05950 (NagA) [XKH85517.1]
CE12 (2): AB2M62_09150 [XKH86104.1]; AB2M62_09115 [XKH86098.1]
CBM13 (1): AB2M62_13605 (fragment) [XKH83251.1]
CBM50+CBM50 (2): AB2M62_14975 [XKH83505.1]; AB2M62_08750 [XKH86031.1]
CBM85 (2): AB2M62_17160 (fragment) [XKH83907.1]; AB2M62_01215 [XKH84653.1]

Name of this entry: Sphingomonas sp. MMS12-HWE2-04.